Pathway: Oxidative phosphorylation - Sulfurihydrogenibium sp. YO3AOP1
KEGG pathway sul00190
Organism: Sulfurihydrogenibium sp. YO3AOP1 (Prokaryotes > Bacteria > Aquificota > Sulfurihydrogenibium)
Derived from the reference map by orthology, which does not show that the pathway is active here.
Class: Metabolism > Energy metabolism

[Reactions]
  Succinate + Quinone => Fumarate + Hydroquinone. Quinone + Succinate <=> Hydroquinone + Fumarate (R02164, EC 1.3.5.1). Catalysed by succinate dehydrogenase iron-sulfur subunit: SYO3AOP1_0376; succinate dehydrogenase cytochrome b subunit: SYO3AOP1_0375.
  Ubiquinone + NADH + H+ => Ubiquinol + NAD+. Ubiquinone + NADH + H+ + 4 H+ <=> Ubiquinol + NAD+ + 4 H+ (R11945, EC 7.1.1.2). Catalysed by NADH-quinone oxidoreductase subunit A: SYO3AOP1_0884; NADH-quinone oxidoreductase subunit B: SYO3AOP1_0883; NADH-quinone oxidoreductase subunit E: SYO3AOP1_1516; NADH-quinone oxidoreductase subunit F: SYO3AOP1_1517; NADH-quinone oxidoreductase subunit G: SYO3AOP1_0729; NADH-quinone oxidoreductase subunit H: SYO3AOP1_0881; NADH-quinone oxidoreductase subunit I: SYO3AOP1_0880, SYO3AOP1_0627; NADH-quinone oxidoreductase subunit J: SYO3AOP1_0879; NADH-quinone oxidoreductase subunit K: SYO3AOP1_0878; NADH-quinone oxidoreductase subunit L: SYO3AOP1_0877; NADH-quinone oxidoreductase subunit M: SYO3AOP1_0876; NADH-quinone oxidoreductase subunit N: SYO3AOP1_0875; NADH-quinone oxidoreductase subunit C/D: SYO3AOP1_0882, SYO3AOP1_0628.

[Other genes on the map]
  SYO3AOP1_1453: ubiquinol-cytochrome c reductase, iron-sulfur subunit [K00411; EC 7.1.1.8]
  SYO3AOP1_1454: Cytochrome b/b6 domain protein [K00412]
  SYO3AOP1_1455: cytochrome c class I [K00413]
  SYO3AOP1_0160: Cytochrome-c oxidase [K00404; EC 7.1.1.9]
  SYO3AOP1_0159: cytochrome C oxidase mono-heme subunit/FixO [K00405]
  SYO3AOP1_1077: cytochrome bd ubiquinol oxidase subunit I [K00425; EC 7.1.1.7]
  SYO3AOP1_1076: cytochrome d ubiquinol oxidase, subunit II [K00426; EC 7.1.1.7]
  SYO3AOP1_0431: cytochrome c class I [K08738]
  SYO3AOP1_1579: cytochrome c class I [K08738]
  SYO3AOP1_0430: hypothetical protein [K08738]
  SYO3AOP1_0718: cytochrome c class I [K08738]
  SYO3AOP1_1620: ATP synthase F1, alpha subunit [K02111; EC 7.1.2.2, 7.2.2.1]
  SYO3AOP1_1618: ATP synthase F1, beta subunit [K02112; EC 7.1.2.2, 7.2.2.1]
  SYO3AOP1_1619: ATP synthase F1, gamma subunit [K02115]
  SYO3AOP1_1621: ATP synthase F1, delta subunit [K02113]
  SYO3AOP1_1563: ATP synthase F1, epsilon subunit [K02114]
  SYO3AOP1_0970: ATP synthase F0, A subunit [K02108]
  SYO3AOP1_1622: H+transporting two-sector ATPase B/B' subunit [K02109]
  SYO3AOP1_1623: H+transporting two-sector ATPase B/B' subunit [K02109]
  SYO3AOP1_0972: ATP synthase F0, C subunit [K02110]
  SYO3AOP1_0133: ATPase, P-type (transporting), HAD superfamily, subfamily IC [K01535; EC 7.1.2.1]
  SYO3AOP1_0931: Inorganic diphosphatase [K01507; EC 3.6.1.1]

[Compounds on the reference map, across all species]
H2O; ATP; NAD+; NADH; Oxygen; ADP; Orthophosphate; Diphosphate; Succinate; FMN; H+; Fumarate; Ubiquinol; Ubiquinone; Cytochrome c; Triphosphate

[Modules complete in this genome]
  NADH:quinone oxidoreductase, prokaryotes (M00144)
  Cytochrome bc1 complex respiratory unit (M00151)
  F-type ATPase, prokaryotes and chloroplasts (M00157)
